CDP-diacylglycerol biosynthesis in Colletotrichum tanaceti

Class: Phospholipid metabolism. Proteins placed by automatic annotation (unreviewed entries).

Other members. Genes: tam41 (CTA1_10959, A0A4U6XIV1)
